Organism: Mesorhizobium waimense. Proteins placed by automatic annotation (unreviewed entries).

Sub-pathway: CMP-3-deoxy-D-manno-octulosonate from 3-deoxy-D-manno-octulosonate and CTP
Step 1 of 1: 3-deoxy-manno-octulosonate cytidylyltransferase (EC 2.7.7.38). Genes: kdsB (D3227_15680, A0A3A5KRI3)
  3-deoxy-alpha-D-manno-oct-2-ulosonate + CTP = CMP-3-deoxy-beta-D-manno-octulosonate + diphosphate [RHEA:23448]

Pathway: CMP-3-deoxy-D-manno-octulosonate biosynthesis (nucleotide-sugar biosynthesis) in Mesorhizobium waimense.
